Carnitine biosynthesis in Rhodotorula taiwanensis

Class: Amine and polyamine biosynthesis. Proteins placed by automatic annotation (unreviewed entries).

Member: trimethyllysine dioxygenase (EC 1.14.11.8). Genes: BMF94_3687 (A0A2S5B9A0)
  N(6),N(6),N(6)-trimethyl-L-lysine + 2-oxoglutarate + O2 = (3S)-3-hydroxy-N(6),N(6),N(6)-trimethyl-L-lysine + succinate + CO2 [RHEA:14181]
